LPS lipid A biosynthesis in Photobacterium aquimaris

Class: Bacterial outer membrane biogenesis. Proteins placed by automatic annotation (unreviewed entries).

Member: UDP-N-acetylglucosamine diphosphorylase (EC 2.7.7.23); glucosamine-1-phosphate N-acetyltransferase (EC 2.3.1.157). Genes: glmU (PAQU9191_03629, A0A1Y6L6Z5)
  N-acetyl-alpha-D-glucosamine 1-phosphate + UTP + H(+) = UDP-N-acetyl-alpha-D-glucosamine + diphosphate [RHEA:13509]
  alpha-D-glucosamine 1-phosphate + acetyl-CoA = N-acetyl-alpha-D-glucosamine 1-phosphate + CoA + H(+) [RHEA:13725]
Member: UDP-3-O-(3-hydroxymyristoyl)glucosamine N-acyltransferase (EC 2.3.1.191). Genes: lpxD (PAQU9191_03398, A0A1Y6L3X9)
  a UDP-3-O-[(3R)-3-hydroxyacyl]-alpha-D-glucosamine + a (3R)-hydroxyacyl-[ACP] = a UDP-2-N,3-O-bis[(3R)-3-hydroxyacyl]-alpha-D-glucosamine + holo-[ACP] + H(+) [RHEA:53836]
Member: lipid-A-disaccharide synthase (EC 2.4.1.182). Genes: lpxB (PAQU9191_03395, A0A1Y6L1A8)
  a lipid X + a UDP-2-N,3-O-bis[(3R)-3-hydroxyacyl]-alpha-D-glucosamine = a lipid A disaccharide + UDP + H(+) [RHEA:67828]
